Phosphatidylethanolamine biosynthesis in Desulfomicrobium baculatum DSM 4028

Class: Phospholipid metabolism. Proteins placed by automatic annotation (unreviewed entries).

Sub-pathway: phosphatidylethanolamine from CDP-diacylglycerol
Step 2 of 2: phosphatidylserine decarboxylase (EC 4.1.1.65). Genes: psd (Dbac_1745, C7LW18)
  a 1,2-diacyl-sn-glycero-3-phospho-L-serine + H(+) = a 1,2-diacyl-sn-glycero-3-phosphoethanolamine + CO2 [RHEA:20828]
